Organism: Caenorhabditis elegans

Inferred computationally, by protein orthology, from the curated human pathway; names of forms and residue numbers follow that pathway's proteins.

Steps, following the curated links (steps without a link are placed after those that make their inputs):

Reaction 1: Activation of ISG15 by UBA7 E1 enzyme
Equation: ATP + uba-1 + Homologues of ISG15 → ISG15:UBA7 + PPi + AMP
Location: cytosol
Enzyme or catalyst: uba-1, ISG15 activating enzyme activity
Where:
  Homologues of ISG15 = any of ISG15 (F52C6.2), ISG15 (C16C8.14), ISG15 (C16C8.16), ISG15 (C16C8.4)
  ISG15:UBA7 = complex of uba-1, Homologues of ISG15
References, PMID: 18583345, 19073728
Next: step 2

Reaction 2: Transfer of ISG15 from E1 to E2 (UBCH8)
Equation: ISG15:UBA7 + ubc-18(1-153) → uba-1 + ISG15:UBCH8
Location: cytosol
Enzyme or catalyst: ubc-18(1-153), ISG15 conjugating enzyme activity
Where:
  ISG15:UBCH8 = complex of ubc-18(1-153), Homologues of ISG15
References, PMID: 18583345, 11157743, 15485925, 15131269
Next: step 3

Reaction 3: Interaction of E3 ligase with ISG15:E2 complex
Equation: ISG15 E3 ligases + ISG15:UBCH8 → ISG15:UBCH8:ISG15 E3 ligase
Location: cytosol
Where:
  ISG15 E3 ligases = any of Homologues of HERC5, ARIH1 (ari-1.1)
  Homologues of HERC5 = any of glo-4, herc-1
  ISG15:UBCH8:ISG15 E3 ligase = complex of ISG15 E3 ligases, ISG15:UBCH8
References, PMID: 16407192, 16815975, 17289916, 16352599
Next: step 7, step 8, step 4, step 6
Leads on, in another pathway, to: ISGylation of PKR

Reaction 4: ISGylation of host proteins
Equation: ISG15 targets + ISG15:UBCH8:ISG15 E3 ligase → ubc-18(1-153) + ISG15 E3 ligases + ISGylated host proteins
Location: cytosol
Enzyme or catalyst: ISG15:UBCH8:ISG15 E3 ligase, ISG15 ligase activity (active unit: ISG15 E3 ligases)
Where:
  ISG15 targets = any of ubc-22(2-193), MAPK3 (mpk-1), plc-3, Homologues of STAT1, Homologues of EIF2AK2, bec-1, Mx GTPases, DDX58 (drh-3)
  Homologues of STAT1 = any of STAT1 (T12G3.2), sta-2, sta-1
  Homologues of EIF2AK2 = any of EIF2AK2 (pek-1), EIF2AK2 (Y38E10A.8)
  Mx GTPases = any of MX2 (dyn-1), MX1 (dyn-1)
  ISGylated host proteins = complex of ISG15 targets, Homologues of ISG15
References, PMID: 16009940, 12582176, 16139798

Reaction 5: Regulation of protein ISGylation by ISG15 deconjugating enzyme USP18
Equation: ISGylated host proteins → polypeptide + ISG15 targets
Location: cytosol
Enzyme or catalyst: Homologues of USP18, ISG15-specific peptidase activity
Where:
  Homologues of USP18 = any of USP18 (T24B8.7), USP18 (C34F6.9), USP18 (usp28), usp-33
References, PMID: 11788588, 20181693, 17692280, 16710296

Reaction 6: ISGylation of E2 conjugating enzymes
Equation: E2 congugating enzymes + ISG15:UBCH8:ISG15 E3 ligase → ubc-18(1-153) + ISG15 E3 ligases + ISGylated E2 conjugating enzymes
Location: cytosol
Enzyme or catalyst: ISG15:UBCH8:ISG15 E3 ligase, ISG15 ligase activity (active unit: ISG15 E3 ligases)
Where:
  E2 congugating enzymes = any of ubc-22(2-193), ubc-13
  ISGylated E2 conjugating enzymes = complex of E2 congugating enzymes, Homologues of ISG15
References, PMID: 20153823, 16112642, 16122702, 16428300

Reaction 7: ISGylation of host protein filamin B
Equation: fln-1 + ISG15:UBCH8:ISG15 E3 ligase → ubc-18(1-153) + ISG15 E3 ligases + ISGylated Filamin B
Location: cytosol
Enzyme or catalyst: ISG15:UBCH8:ISG15 E3 ligase, ISG15 ligase activity (active unit: ISG15 E3 ligases)
Where:
  ISGylated Filamin B = complex of fln-1, Homologues of ISG15
References, PMID: 20153823, 16009940, 19270716, 20946978, 12582176

Reaction 8: ISGylation of protein phosphatase 1 beta (PP2CB)
Equation: PPM1B (ppm-1.A) + ISG15:UBCH8:ISG15 E3 ligase → ubc-18(1-153) + ISG15 E3 ligases + ISGylated PP2CB
Location: cytosol
Enzyme or catalyst: ISG15:UBCH8:ISG15 E3 ligase, ISG15 ligase activity (active unit: ISG15 E3 ligases)
Where:
  ISGylated PP2CB = complex of PPM1B (ppm-1.A), Homologues of ISG15
References, PMID: 16872604, 20153823, 20946978

Reaction 9: ISGylation of protein translation regulator 4EHP
Equation: ife-4 + ISG15:UBCH8:ARIH1 → ARIH1 (ari-1.1) + ubc-18(1-153) + ISGylated 4EHP
Location: cytosol
Where:
  ISG15:UBCH8:ARIH1 = complex of ARIH1 (ari-1.1), ISG15:UBCH8
  ISGylated 4EHP = complex of ife-4, Homologues of ISG15
References, PMID: 17289916

Reaction 10: Competitive inhibition of translation initiation by ISGylated 4EHP
Equation: ISGylated 4EHP + eIF4F:mRNA → EIF4F + ISGylated 4EHP:mRNA
Location: cytosol
Where:
  eIF4F:mRNA = complex of Ghost homologue of mRNA, EIF4F
  EIF4F = complex of ife-1, ifg-1, eIF4A
  eIF4A = any of EIF4A1 (inf-1), Homologues of EIF4A2, eif-4a3(2-411)
  Homologues of EIF4A2 = any of EIF4A2 (inf-1), EIF4A2 (F57B9.3)
  ISGylated 4EHP:mRNA = complex of Ghost homologue of mRNA, ISGylated 4EHP
References, PMID: 15153109, 10872469, 17289916

Reaction 11: Interaction of ISG15 with NEDD4 and inhibition of Ebola virus budding
Equation: NEDD4 (Y92H12A.2) + Homologues of ISG15 → ISG15:NEDD4
Location: cytosol
Where:
  ISG15:NEDD4 = complex of NEDD4 (Y92H12A.2), Homologues of ISG15
References, PMID: 18287095, 18305167, 20153823, 12525615, 11095724

Participating genes (34): C16C8.14, C16C8.16, C16C8.4, C34F6.9, F52C6.2, F57B9.3, T12G3.2, T24B8.7, Y38E10A.8, Y92H12A.2, ari-1.1, bec-1, drh-3, dyn-1, eif-4A3, fln-1, glo-4, herc-1, ife-1, ife-4, ifg-1, inf-1, mpk-1, pek-1, plc-3, ppm-1.A, sta-1, sta-2, uba-1, ubc-13, ubc-18, ubc-22, usp-33, usp28

Pathway: ISG15 antiviral mechanism
Reactome R-CEL-1169408

Part of: Antiviral mechanism by IFN-stimulated genes

References, PMID: 20153823, 16009940, 20946978, 12582176, 15970528